# Coenzyme metabolism > chlorophyll metabolism > chlorophyll biosynthesis > magnesium-chelatase complex

Organism: Ceratophyllum demersum
Source: MapMan bin assignment (PLAZA 5.0)

Coenzyme metabolism > chlorophyll metabolism > chlorophyll biosynthesis > magnesium-chelatase complex > component CHLD (1):
CDE05G3570

Coenzyme metabolism > chlorophyll metabolism > chlorophyll biosynthesis > magnesium-chelatase complex > component CHLH (2):
CDE07G0141, CDE05G2234

Coenzyme metabolism > chlorophyll metabolism > chlorophyll biosynthesis > magnesium-chelatase complex > component CHLI (1):
CDE08G0265

Coenzyme metabolism > chlorophyll metabolism > chlorophyll biosynthesis > magnesium-chelatase complex > accessory component GUN4 (1):
CDE04G1206

Identifier: 7.13.1.1
Parent bin: Coenzyme metabolism > chlorophyll metabolism > chlorophyll biosynthesis
Child terms with annotated genes: Coenzyme metabolism > chlorophyll metabolism > chlorophyll biosynthesis > magnesium-chelatase complex > component CHLD (1); Coenzyme metabolism > chlorophyll metabolism > chlorophyll biosynthesis > magnesium-chelatase complex > component CHLH (2); Coenzyme metabolism > chlorophyll metabolism > chlorophyll biosynthesis > magnesium-chelatase complex > component CHLI (1); Coenzyme metabolism > chlorophyll metabolism > chlorophyll biosynthesis > magnesium-chelatase complex > accessory component GUN4 (1)
